Organism: Terriglobus roseus DSM 18391. Proteins placed by automatic annotation (unreviewed entries).

Member: lipid IVA 3-deoxy-D-manno-octulosonic acid transferase (EC 2.4.99.12). Genes: Terro_3993 (I3ZLT3)
  lipid IVA (E. coli) + CMP-3-deoxy-beta-D-manno-octulosonate = alpha-Kdo-(2->6)-lipid IVA (E. coli) + CMP + H(+) [RHEA:28066]

Pathway: LPS core biosynthesis (bacterial outer membrane biogenesis) in Terriglobus roseus DSM 18391.
